Gut microbiome atlas model msp_1229: Valine, leucine and isoleucine degradation
Organism: Bacteroides ilei (metagenomic species pangenome msp_1229)
18 reactions.
The model file names no subsystems; reactions are grouped by the subsystem or pathway that their identifiers have in BiGG, VMH, KEGG or MetaCyc, so a group may be only a fragment of its pathway.

- L-methylmalonyl-CoA ⇌ Succinyl-CoA in the cytosol. (R)-2-Methyl-3-oxopropanoyl-CoA CoA-carbonylmutase (EC 5.4.99.2), no gene assigned.
- 2-Oxoglutarate + L-Leucine ⇌ L-Glutamate + 4MOP in the cytosol. L-Leucine:2-oxoglutarate aminotransferase (EC 2.6.1.42, 2.6.1.6, 2.6.1.67), no gene assigned.
- 2-Oxoglutarate + L-Valine ⇌ L-Glutamate + 3-Methyl-2-oxobutanoate in the cytosol. L-Valine:2-oxoglutarate aminotransferase (EC 2.6.1.42, 2.6.1.6), no gene assigned.
- 2-Oxoglutarate + L-Isoleucine ⇌ L-Glutamate + 3MOP in the cytosol. L-Isoleucine:2-oxoglutarate aminotransferase (EC 2.6.1.42), no gene assigned.
- TPP + H+ + 3MOP → CO2 + 2-Methyl-1-hydroxybutyl-TPP in the cytosol. rxn07434 (EC 1.2.4.4), no gene assigned.
- Lipoamide + 2-Methyl-1-hydroxybutyl-TPP → TPP + S-(2-Methylbutanoyl)-dihydrolipoamide-E in the cytosol. rxn07435 (EC 1.2.4.4), no gene assigned.
- TPP + H+ + 3-Methyl-2-oxobutanoate → CO2 + 2-Methyl-1-hydroxypropyl-TPP in the cytosol. rxn07430 (EC 1.2.4.4), no gene assigned.
- Lipoamide + 2-Methyl-1-hydroxypropyl-TPP → TPP + S-(2-Methylpropionyl)-dihydrolipoamide in the cytosol. rxn07431 (EC 1.2.4.4), no gene assigned.
- TPP + H+ + 4MOP → CO2 + 3-Methyl-1-hydroxybutyl-TPP in the cytosol. rxn07432 (EC 1.2.4.4), no gene assigned.
- Lipoamide + 3-Methyl-1-hydroxybutyl-TPP → TPP + S-(3-Methylbutanoyl)-dihydrolipoamide-E in the cytosol. rxn07433 (EC 1.2.4.4), no gene assigned.
- ATP + Propionyl-CoA + H2CO3 → ADP + Phosphate + H+ + D-methylmalonyl-CoA in the cytosol. Propanoyl-CoA:carbon-dioxide ligase (ADP-forming) (EC 6.4.1.3), no gene assigned.
- L-methylmalonyl-CoA ⇌ D-methylmalonyl-CoA in the cytosol. (R)-2-Methyl-3-oxopropanoyl-CoA 2-epimerase (EC 5.1.99.1), no gene assigned.
- H2O + NAD + 3-Oxo-2-methylpropanoate → NADH + 2 H+ + Methylmalonate in the cytosol. (S)-Methylmalonate semialdehyde:NAD+ oxidoreductase (EC 1.2.1.3), no gene assigned.
- 3-Hydroxyisovaleryl-CoA → H2O + Dimethylacryloyl-CoA in the cytosol. 3-Hydroxyisopentyl-CoA hydro-lyase (EC 4.2.1.17), no gene assigned.
- FADH2 + Dimethylacryloyl-CoA → FAD + Isovaleryl-CoA in the cytosol. 3-Methylbutanoyl-CoA:(acceptor) 2,3-oxidoreductase (EC 1.3.99.3, 1.3.99.10), no gene assigned.
- ATP + H2CO3 + Dimethylacryloyl-CoA ⇌ ADP + Phosphate + H+ + 3-Methylglutaconyl-CoA in the cytosol. 3-Methylcrotonoyl-CoA:carbon-dioxide ligase (ADP-forming) (EC 6.4.1.4), no gene assigned.
- 2-methyl-3-hydroxy-butyryl-CoA ⇌ H2O + Tiglyl-CoA in the cytosol. (2S,3S)-3-Hydroxy-2-methylbutanoyl-CoA hydro-liase (EC 4.2.1.17), no gene assigned.
- H2O + Methacrylyl-CoA ⇌ (S)-3-Hydroxyisobutyryl-CoA in the cytosol. (S)-3-Hydroxyisobutyryl-CoA hydro-lyase (EC 4.2.1.17), no gene assigned.